EMBL GEMs Gynuella sunshinyii YC6258: Xylan Metabolism
Organism: Gynuella sunshinyii YC6258
6 reactions and 5 genes.
The model file names no subsystems; reactions are grouped by the subsystem or pathway that their identifiers have in BiGG, VMH, KEGG or MetaCyc, so a group may be only a fragment of its pathway.

1. Alpha-glucuronidase, de-branching xylan (GLCURS1)
   H2O + Xylan (4 backbone units, 1 glcur side chain) <-> D-Glucuronate + Xylotetraose  (cytosol)
   Genes: WP_082070633.1

2. Exo-xylosidase (XYLOS1)
   3 H2O + Xylotetraose <-> 4 D-Xylose  (cytosol)
   Genes: WP_044615456.1 or WP_082070756.1

3. Exo-xylosidase (XYLOS2)
   2 H2O + Xylotriose <-> 3 D-Xylose  (cytosol)
   Genes: WP_044615456.1 or WP_082070756.1

4. Exo-xylosidase (XYLOS3)
   H2O + Xylobiose <-> 2 D-Xylose  (cytosol)
   Genes: WP_044615456.1 or WP_082070756.1

5. Xylanase (endo-acting) (extracellular) (XYL2e)
   H2O + Xylan (12 backbone units, 3 glcur side chain) -> Xylan (4 backbone units, 1 glcur side chain) + Xylan (8 backbone units, 2 glcur side chain)  (extracellular space)
   Genes: WP_082070705.1 or WP_082070802.1

6. Xylanase (endo-acting) (extracellular) (XYLe)
   H2O + Xylan (8 backbone units, 2 glcur side chain) -> 2 Xylan (4 backbone units, 1 glcur side chain)  (extracellular space)
   Genes: WP_082070705.1 or WP_082070802.1

Genes: WP_082070633.1, WP_082070705.1, WP_082070802.1, WP_044615456.1, WP_082070756.1